Pyruvate metabolism in Halothermothrix orenii H 168 H 168 DSM 9562
Subsystem of EMBL GEMs Halothermothrix orenii H 168 H 168 DSM 9562, a genome-scale metabolic model of Halothermothrix orenii H 168 H 168 DSM 9562. It holds 9 reactions and 8 genes.
The model file names no subsystems; reactions are grouped by the subsystem or pathway that their identifiers have in BiGG, VMH, KEGG or MetaCyc, so a group may be only a fragment of its pathway.

1. Acetate kinase (ACKr), EC 2.7.2.15
   Acetate + ATP <=> Acetyl phosphate + ADP  (cytosol)
   Genes: WP_012635962.1

2. Phosphotransacetylase (PTAr), EC 2.3.1.8
   Acetyl-CoA + Phosphate <=> Acetyl phosphate + CoA  (cytosol)
   Genes: WP_012635619.1 or WP_012635961.1

3. D-Lactaldehyde NAD+ oxidoreductase (glutathione-formylating) (LALDO)
   Reduced glutathione + D-Lactaldehyde + NAD+ <=> H+ + (R)-S-Lactoylglutathione + NADH  (cytosol)

4. Sodium transport out via ABC system (NAabcO), EC 3.6.3.15, 3.6.3.7
   ATP [cytosol] + H2O [cytosol] + Sodium [cytosol] => ADP [cytosol] + H+ [cytosol] + Phosphate [cytosol] + Sodium [extracellular space]
   Genes: WP_015923689.1 and WP_083763059.1

5. Pyruvate formate lyase (PFL), EC 2.3.1.54
   CoA + Pyruvate => Acetyl-CoA + Formate  (cytosol)
   Genes: WP_015924030.1 or (WP_015924029.1 and WP_015924030.1)

6. Acetaldehyde dehydrogenase (acetylating) (ACALD), EC 1.2.1.10
   Acetaldehyde + CoA + NAD+ <=> Acetyl-CoA + H+ + NADH  (cytosol)
   Genes: WP_012635170.1

7. Acetaldehyde dehydrogenase (ADHEr)
   Acetyl-CoA + 2 H+ + 2 NADH => CoA + Ethanol + 2 NAD+  (cytosol)
   Genes: WP_012635170.1

8. Alcohol dehydrogenase (ethanol) (ALCD2x), EC 1.1.1.71
   Ethanol + NAD+ <=> Acetaldehyde + H+ + NADH  (cytosol)
   Genes: WP_012635170.1

9. Alcohol dehydrogenase  reverse rxn  acetaldehyde   ethanol (ALCD2ir), EC 1.1.1.71
   Acetaldehyde + H+ + NADH => Ethanol + NAD+  (cytosol)
   Genes: WP_012635170.1

Genes: WP_012635170.1, WP_012635962.1, WP_015923689.1, WP_083763059.1, WP_015924030.1, WP_015924029.1, WP_012635619.1, WP_012635961.1